Fructose and mannose metabolism - Orcinus orca (killer whale)
KEGG pathway oor00051
Organism: Orcinus orca (killer whale) (Eukaryotes > Animals > Mammals > Artiodactyla)
Projected from a reference pathway through KEGG orthologs, so not all of it need apply to this organism.
Class: Metabolism > Carbohydrate metabolism

GDP-Man biosynthesis, Man => GDP-Man (module M01015, complete in this genome):
1. D-Mannose => D-Mannose 6-phosphate. ATP + D-Mannose <=> ADP + D-Mannose 6-phosphate (R01326, EC 2.7.1.1). Catalysed by hexokinase: HK1 (101271458), HKDC1 (101271708), HK2 (101278255), HK3 (101281461).
2. D-Mannose 6-phosphate <=> D-Mannose 1-phosphate (R01818, EC 5.4.2.8). Catalysed by phosphomannomutase: PMM1 (101269651), PMM2 (101272092).
3. D-Mannose 1-phosphate => GDP-mannose. GTP + D-Mannose 1-phosphate <=> Diphosphate + GDP-mannose (R00885, EC 2.7.7.13). Catalysed by mannose-1-phosphate guanylyltransferase: GMPPB (101277237), GMPPA (101281037).

GDP-L-Fuc biosynthesis, GDP-Man => GDP-L-Fuc (module M01016, complete in this genome):
1. GDP-mannose => GDP-4-dehydro-6-deoxy-D-mannose. GDP-mannose <=> GDP-4-dehydro-6-deoxy-D-mannose + H2O (R00888, EC 4.2.1.47). Catalysed by GDPmannose 4,6-dehydratase: GMDS (101269337).
2. GDP-4-dehydro-6-deoxy-D-mannose => GDP-L-fucose. GDP-L-fucose + NADP+ <=> GDP-4-dehydro-6-deoxy-D-mannose + NADPH + H+ (R05692, EC 1.1.1.271). Catalysed by GDP-L-fucose synthase: GFUS (101280120).

Further reactions:
D-Fructose 6-phosphate <=> D-Mannose 6-phosphate. D-Mannose 6-phosphate <=> D-Fructose 6-phosphate (R00772, EC 5.3.1.8). Catalysed by mannose-6-phosphate isomerase: MPI (101288836).
D-Fructose => D-Fructose 6-phosphate. ATP + D-Fructose <=> ADP + D-Fructose 6-phosphate (R00760, EC 2.7.1.1). Catalysed by hexokinase: HK1, HKDC1, HK2, HK3.
D-Fructose 6-phosphate => D-Fructose 1,6-bisphosphate. ATP + D-Fructose 6-phosphate <=> ADP + D-Fructose 1,6-bisphosphate (R00756, EC 2.7.1.11). Catalysed by 6-phosphofructokinase 1: PFKM (101275606), PFKP (101282752), PFKL (101284216).
D-Fructose 1,6-bisphosphate => D-Fructose 6-phosphate. D-Fructose 1,6-bisphosphate + H2O <=> D-Fructose 6-phosphate + Orthophosphate (R00762, EC 3.1.3.11). Catalysed by fructose-1,6-bisphosphatase I: FBP1 (101285491), FBP2 (101285747).
D-Fructose 1,6-bisphosphate <=> D-Glyceraldehyde 3-phosphate. D-Fructose 1,6-bisphosphate <=> Glycerone phosphate + D-Glyceraldehyde 3-phosphate (R01068, EC 4.1.2.13). Catalysed by fructose-bisphosphate aldolase, class I: ALDOA (101269620), ALDOB (101271109), ALDOC (101276236).
D-Glyceraldehyde 3-phosphate <=> Glycerone phosphate (R01015, EC 5.3.1.1). Catalysed by triosephosphate isomerase (TIM): TPI1 (101286992).
beta-D-Fructose 2,6-bisphosphate => D-Fructose 6-phosphate. beta-D-Fructose 2,6-bisphosphate + H2O <=> D-Fructose 6-phosphate + Orthophosphate (R00763, EC 3.1.3.46). Catalysed by 6-phosphofructo-2-kinase / fructose-2,6-biphosphatase 3: PFKFB3 (101276208); fructose-2,6-bisphosphatase: TIGAR (101274942); 6-phosphofructo-2-kinase / fructose-2,6-biphosphatase 1: PFKFB1 (101282882); 6-phosphofructo-2-kinase / fructose-2,6-biphosphatase 2: PFKFB2 (101270493); 6-phosphofructo-2-kinase / fructose-2,6-biphosphatase 4: PFKFB4 (101285400).
D-Fructose => D-Fructose 1-phosphate. ATP + D-Fructose <=> ADP + D-Fructose 1-phosphate (R00866, EC 2.7.1.3). Catalysed by ketohexokinase: KHK (125960779).
D-Fructose 1-phosphate <=> Glycerone phosphate + D-Glyceraldehyde (R02568, EC 4.1.2.13). Catalysed by fructose-bisphosphate aldolase, class I: ALDOA, ALDOB, ALDOC.
D-Glyceraldehyde => D-Glyceraldehyde 3-phosphate. ATP + D-Glyceraldehyde <=> ADP + D-Glyceraldehyde 3-phosphate (R01059, EC 2.7.1.28). Catalysed by triose/dihydroxyacetone kinase / FAD-AMP lyase (cyclizing): TKFC (101271651).
beta-D-Fructose 2,6-bisphosphate => beta-D-Fructose 6-phosphate. beta-D-Fructose 2,6-bisphosphate + H2O <=> beta-D-Fructose 6-phosphate + Orthophosphate (R02731, EC 3.1.3.46). Catalysed by 6-phosphofructo-2-kinase / fructose-2,6-biphosphatase 3: PFKFB3; fructose-2,6-bisphosphatase: TIGAR.
D-Sorbitol <=> D-Fructose. D-Sorbitol + NAD+ <=> D-Fructose + NADH + H+ (R00875, EC 1.1.1.14). Catalysed by L-iditol 2-dehydrogenase: SORD (101279594).
D-Sorbitol <=> alpha-D-Glucose. D-Sorbitol + NADP+ <=> alpha-D-Glucose + NADPH + H+ (R01787, EC 1.1.1.21). Catalysed by aldehyde reductase: AKR1B1 (101287897).
L-Fucose => L-Fucose 1-phosphate. ATP + L-Fucose <=> ADP + L-Fucose 1-phosphate (R03161, EC 2.7.1.52). Catalysed by fucokinase: FCSK (101282658).
L-Fucose 1-phosphate <=> GDP-L-fucose. GTP + L-Fucose 1-phosphate <=> Diphosphate + GDP-L-fucose (R01951, EC 2.7.7.30). Catalysed by fucose-1-phosphate guanylyltransferase: FPGT (105747714).
L-Fucose => L-Fucono-1,5-lactone. L-Fucose + NAD+ <=> L-Fucono-1,5-lactone + NADH + H+ (R08926, EC 1.1.1.122). Catalysed by D-threo-aldose 1-dehydrogenase: HSD17B14 (101287135).
L-Fuconate => 2-Dehydro-3-deoxy-L-fuconate. L-Fuconate <=> 2-Dehydro-3-deoxy-L-fuconate + H2O (R03688, EC 4.2.1.68). Catalysed by L-fuconate dehydratase: YES1 (101281339).
alpha-L-Fucopyranose <=> beta-L-Fucopyranose (R10764, EC 5.1.3.29). Catalysed by L-fucose mutarotase: FUOM (101284728).

Modules complete in this genome:
GDP-L-Fuc biosynthesis, GDP-Man => GDP-L-Fuc (M01016)
GDP-Man biosynthesis, Man => GDP-Man (M01015)
GDP-Man biosynthesis, Fru-6P => GDP-Man (M01000)
